Organism: Jannaschia donghaensis. Proteins placed by automatic annotation (unreviewed entries).

Sub-pathway: 2-hydroxy-3-oxobutyl phosphate from D-ribulose 5-phosphate
Step 1 of 1: 3,4-dihydroxy-2-butanone-4-phosphate synthase (EC 4.1.99.12). Genes: ribBA (JDO7802_01785, A0A0M6YHD7)
  D-ribulose 5-phosphate = (2S)-2-hydroxy-3-oxobutyl phosphate + formate + H(+) [RHEA:18457]

Sub-pathway: 5-amino-6-(D-ribitylamino)uracil from GTP
Step 1 of 4: GTP cyclohydrolase II (EC 3.5.4.25). Genes: ribA (JDO7802_01399, A0A0M6YK04)
  GTP + 4 H2O = 2,5-diamino-6-hydroxy-4-(5-phosphoribosylamino)-pyrimidine + formate + 2 phosphate + 3 H(+) [RHEA:23704]
Step 2 of 4: diaminohydroxyphosphoribosylaminopyrimidine deaminase (EC 3.5.4.26); 5-amino-6-(5-phosphoribosylamino)uracil reductase (EC 1.1.1.193). Genes: ribD (JDO7802_02005, A0A0M6YHZ9)
  2,5-diamino-6-hydroxy-4-(5-phosphoribosylamino)-pyrimidine + H2O + H(+) = 5-amino-6-(5-phospho-D-ribosylamino)uracil + NH4(+) [RHEA:21868]
  5-amino-6-(5-phospho-D-ribitylamino)uracil + NADP(+) = 5-amino-6-(5-phospho-D-ribosylamino)uracil + NADPH + H(+) [RHEA:17845]

Sub-pathway: riboflavin from 2-hydroxy-3-oxobutyl phosphate and 5-amino-6-(D-ribitylamino)uracil
Step 1 of 2: 6,7-dimethyl-8-ribityllumazine synthase (EC 2.5.1.78). Genes: ribH1 (JDO7802_01786, A0A0M6YJ07)
  (2S)-2-hydroxy-3-oxobutyl phosphate + 5-amino-6-(D-ribitylamino)uracil = 6,7-dimethyl-8-(1-D-ribityl)lumazine + phosphate + 2 H2O + H(+) [RHEA:26152]

Pathway: riboflavin biosynthesis (cofactor biosynthesis) in Jannaschia donghaensis.
